Ribosome - Malus sylvestris (European crab apple)
KEGG pathway msyl03010
Organism: Malus sylvestris (European crab apple) (Eukaryotes > Plants > Eudicots > Rose family)
Projected from a reference pathway through KEGG orthologs, so not all of it need apply to this organism.
Class: Genetic Information Processing > Translation

[Genes]
* 126597814: small subunit 18S ribosomal RNA [K01979]
* 126597815: small subunit 18S ribosomal RNA [K01979]
* 126597816: small subunit 18S ribosomal RNA [K01979]
* 126597817: small subunit 18S ribosomal RNA [K01979]
* 126597818: small subunit 18S ribosomal RNA [K01979]
* 126597819: small subunit 18S ribosomal RNA [K01979]
* 126597820: small subunit 18S ribosomal RNA [K01979]
* 126597821: small subunit 18S ribosomal RNA [K01979]
* 126597822: small subunit 18S ribosomal RNA [K01979]
* 126597823: small subunit 18S ribosomal RNA [K01979]
* 126597825: small subunit 18S ribosomal RNA [K01979]
* 126597826: small subunit 18S ribosomal RNA [K01979]
* 126597827: small subunit 18S ribosomal RNA [K01979]
* 126597828: small subunit 18S ribosomal RNA [K01979]
* 126597829: small subunit 18S ribosomal RNA [K01979]
* 126597830: small subunit 18S ribosomal RNA [K01979]
* 126597831: small subunit 18S ribosomal RNA [K01979]
* 126597832: small subunit 18S ribosomal RNA [K01979]
* 126597833: small subunit 18S ribosomal RNA [K01979]
* 126597834: small subunit 18S ribosomal RNA [K01979]
* 126597835: small subunit 18S ribosomal RNA [K01979]
* 126597836: small subunit 18S ribosomal RNA [K01979]
* 126597837: small subunit 18S ribosomal RNA [K01979]
* 126597838: small subunit 18S ribosomal RNA [K01979]
* 126597839: small subunit 18S ribosomal RNA [K01979]
* 126597841: small subunit 18S ribosomal RNA [K01979]
* 126597842: small subunit 18S ribosomal RNA [K01979]
* 126597843: small subunit 18S ribosomal RNA [K01979]
* 126597844: small subunit 18S ribosomal RNA [K01979]
* 126597845: small subunit 18S ribosomal RNA [K01979]
* 126597846: small subunit 18S ribosomal RNA [K01979]
* 126597847: small subunit 18S ribosomal RNA [K01979]
* 126597848: small subunit 18S ribosomal RNA [K01979]
* 126597849: small subunit 18S ribosomal RNA [K01979]
* 126597850: small subunit 18S ribosomal RNA [K01979]
* 126597851: small subunit 18S ribosomal RNA [K01979]
* 126597852: small subunit 18S ribosomal RNA [K01979]
* 126597853: small subunit 18S ribosomal RNA [K01979]
* 126597854: small subunit 18S ribosomal RNA [K01979]
* 126597855: small subunit 18S ribosomal RNA [K01979]
* 126597857: small subunit 18S ribosomal RNA [K01979]
* 126597858: small subunit 18S ribosomal RNA [K01979]
* 126597859: small subunit 18S ribosomal RNA [K01979]
* 126597860: small subunit 18S ribosomal RNA [K01979]
* 126597861: small subunit 18S ribosomal RNA [K01979]
* 126597862: small subunit 18S ribosomal RNA [K01979]
* 126597863: small subunit 18S ribosomal RNA [K01979]
* 126597864: small subunit 18S ribosomal RNA [K01979]
* 126597865: small subunit 18S ribosomal RNA [K01979]
* 126597866: small subunit 18S ribosomal RNA [K01979]
* 126597867: small subunit 18S ribosomal RNA [K01979]
* 126597868: small subunit 18S ribosomal RNA [K01979]
* 126597869: small subunit 18S ribosomal RNA [K01979]
* 126597870: small subunit 18S ribosomal RNA [K01979]
* 126597871: small subunit 18S ribosomal RNA [K01979]
* 126597873: small subunit 18S ribosomal RNA [K01979]
* 126597874: small subunit 18S ribosomal RNA [K01979]
* 126597875: small subunit 18S ribosomal RNA [K01979]
* 126597876: small subunit 18S ribosomal RNA [K01979]
* 126597877: small subunit 18S ribosomal RNA [K01979]
* 126597878: small subunit 18S ribosomal RNA [K01979]
* 126597879: small subunit 18S ribosomal RNA [K01979]
* 126597880: small subunit 18S ribosomal RNA [K01979]
* 126597881: small subunit 18S ribosomal RNA [K01979]
* 126597882: small subunit 18S ribosomal RNA [K01979]
* 126597883: small subunit 18S ribosomal RNA [K01979]
* 126597884: small subunit 18S ribosomal RNA [K01979]
* 126597885: small subunit 18S ribosomal RNA [K01979]
* 126597886: small subunit 18S ribosomal RNA [K01979]
* 126597887: small subunit 18S ribosomal RNA [K01979]
* 126597889: small subunit 18S ribosomal RNA [K01979]
* 126597890: small subunit 18S ribosomal RNA [K01979]
* 126597891: small subunit 18S ribosomal RNA [K01979]
* 126597892: small subunit 18S ribosomal RNA [K01979]
* 126597893: small subunit 18S ribosomal RNA [K01979]
* 126597894: small subunit 18S ribosomal RNA [K01979]
* 126597895: small subunit 18S ribosomal RNA [K01979]
* 126597896: small subunit 18S ribosomal RNA [K01979]
* 126597897: small subunit 18S ribosomal RNA [K01979]
* 126597898: small subunit 18S ribosomal RNA [K01979]
* 126597899: small subunit 18S ribosomal RNA [K01979]
* 126597900: small subunit 18S ribosomal RNA [K01979]
* 126597901: small subunit 18S ribosomal RNA [K01979]
* 126597902: small subunit 18S ribosomal RNA [K01979]
* 126597903: small subunit 18S ribosomal RNA [K01979]
* 126597905: small subunit 18S ribosomal RNA [K01979]
* 126597906: small subunit 18S ribosomal RNA [K01979]
* 126597907: small subunit 18S ribosomal RNA [K01979]
* 126597908: small subunit 18S ribosomal RNA [K01979]
* 126597909: small subunit 18S ribosomal RNA [K01979]
* 126597910: small subunit 18S ribosomal RNA [K01979]
* 126597911: small subunit 18S ribosomal RNA [K01979]
* 126597912: small subunit 18S ribosomal RNA [K01979]
* 126597913: small subunit 18S ribosomal RNA [K01979]
* 126597914: small subunit 18S ribosomal RNA [K01979]
* 126597915: small subunit 18S ribosomal RNA [K01979]
* 126597916: small subunit 18S ribosomal RNA [K01979]
* 126597917: small subunit 18S ribosomal RNA [K01979]
* 126597918: small subunit 18S ribosomal RNA [K01979]
* 126597919: small subunit 18S ribosomal RNA [K01979]
* 126597921: small subunit 18S ribosomal RNA [K01979]
* 126597922: small subunit 18S ribosomal RNA [K01979]
* 126597923: small subunit 18S ribosomal RNA [K01979]
* 126597924: small subunit 18S ribosomal RNA [K01979]
* 126597925: small subunit 18S ribosomal RNA [K01979]
* 126597926: small subunit 18S ribosomal RNA [K01979]
* 126597927: small subunit 18S ribosomal RNA [K01979]
* 126597928: small subunit 18S ribosomal RNA [K01979]
* 126597929: small subunit 18S ribosomal RNA [K01979]
* 126597930: small subunit 18S ribosomal RNA [K01979]
* 126597931: small subunit 18S ribosomal RNA [K01979]
* 126597932: small subunit 18S ribosomal RNA [K01979]
* 126597933: small subunit 18S ribosomal RNA [K01979]
* 126597934: small subunit 18S ribosomal RNA [K01979]
* 126597935: small subunit 18S ribosomal RNA [K01979]
* 126597937: small subunit 18S ribosomal RNA [K01979]
* 126597938: small subunit 18S ribosomal RNA [K01979]
* 126597939: small subunit 18S ribosomal RNA [K01979]
* 126597940: small subunit 18S ribosomal RNA [K01979]
* 126597941: small subunit 18S ribosomal RNA [K01979]
* 126597942: small subunit 18S ribosomal RNA [K01979]
* 126597943: small subunit 18S ribosomal RNA [K01979]
* 126598281: small subunit 18S ribosomal RNA [K01979]
* 126598282: small subunit 18S ribosomal RNA [K01979]
* 126598283: small subunit 18S ribosomal RNA [K01979]
* 126598284: small subunit 18S ribosomal RNA [K01979]
* 126598285: small subunit 18S ribosomal RNA [K01979]
* 126598286: small subunit 18S ribosomal RNA [K01979]
* 126598287: small subunit 18S ribosomal RNA [K01979]
* 126606125: small subunit 18S ribosomal RNA [K01979]
* 126609478: small subunit 18S ribosomal RNA [K01979]
* 126613567: small subunit 18S ribosomal RNA [K01979]
* 126613568: small subunit 18S ribosomal RNA [K01979]
* 126613569: small subunit 18S ribosomal RNA [K01979]
* 126613570: small subunit 18S ribosomal RNA [K01979]
* 126613571: small subunit 18S ribosomal RNA [K01979]
* 126613573: small subunit 18S ribosomal RNA [K01979]
* 126613574: small subunit 18S ribosomal RNA [K01979]
* 126613575: small subunit 18S ribosomal RNA [K01979]
* 126613576: small subunit 18S ribosomal RNA [K01979]
* 126613596: small subunit 18S ribosomal RNA [K01979]
* 126613597: small subunit 18S ribosomal RNA [K01979]
* 126613598: small subunit 18S ribosomal RNA [K01979]
* 126613599: small subunit 18S ribosomal RNA [K01979]
* 126613600: small subunit 18S ribosomal RNA [K01979]
* 126613601: small subunit 18S ribosomal RNA [K01979]
* 126613603: small subunit 18S ribosomal RNA [K01979]
* 126613604: small subunit 18S ribosomal RNA [K01979]
* 126613605: small subunit 18S ribosomal RNA [K01979]
* 126613606: small subunit 18S ribosomal RNA [K01979]
* 126597944: large subunit 28S/25S ribosomal RNA [K01982]
* 126597945: large subunit 28S/25S ribosomal RNA [K01982]
* 126597946: large subunit 28S/25S ribosomal RNA [K01982]
* 126597947: large subunit 28S/25S ribosomal RNA [K01982]
* 126597948: large subunit 28S/25S ribosomal RNA [K01982]
* 126597949: large subunit 28S/25S ribosomal RNA [K01982]
* 126597950: large subunit 28S/25S ribosomal RNA [K01982]
* 126597951: large subunit 28S/25S ribosomal RNA [K01982]
* 126597953: large subunit 28S/25S ribosomal RNA [K01982]
* 126597954: large subunit 28S/25S ribosomal RNA [K01982]
* 126597955: large subunit 28S/25S ribosomal RNA [K01982]
* 126597956: large subunit 28S/25S ribosomal RNA [K01982]
* 126597957: large subunit 28S/25S ribosomal RNA [K01982]
* 126597958: large subunit 28S/25S ribosomal RNA [K01982]
* 126597959: large subunit 28S/25S ribosomal RNA [K01982]
* 126597960: large subunit 28S/25S ribosomal RNA [K01982]
* 126597961: large subunit 28S/25S ribosomal RNA [K01982]
* 126597962: large subunit 28S/25S ribosomal RNA [K01982]
* 126597963: large subunit 28S/25S ribosomal RNA [K01982]
* 126597964: large subunit 28S/25S ribosomal RNA [K01982]
* 126597965: large subunit 28S/25S ribosomal RNA [K01982]
* 126597966: large subunit 28S/25S ribosomal RNA [K01982]
* 126597967: large subunit 28S/25S ribosomal RNA [K01982]
* 126597969: large subunit 28S/25S ribosomal RNA [K01982]
* 126597970: large subunit 28S/25S ribosomal RNA [K01982]
* 126597971: large subunit 28S/25S ribosomal RNA [K01982]
* 126597972: large subunit 28S/25S ribosomal RNA [K01982]
* 126597973: large subunit 28S/25S ribosomal RNA [K01982]
* 126597974: large subunit 28S/25S ribosomal RNA [K01982]
* 126597975: large subunit 28S/25S ribosomal RNA [K01982]
* 126597976: large subunit 28S/25S ribosomal RNA [K01982]
* 126597977: large subunit 28S/25S ribosomal RNA [K01982]
* 126597978: large subunit 28S/25S ribosomal RNA [K01982]
* 126597979: large subunit 28S/25S ribosomal RNA [K01982]
* 126597980: large subunit 28S/25S ribosomal RNA [K01982]
* 126597981: large subunit 28S/25S ribosomal RNA [K01982]
* 126597982: large subunit 28S/25S ribosomal RNA [K01982]
* 126597983: large subunit 28S/25S ribosomal RNA [K01982]
* 126597985: large subunit 28S/25S ribosomal RNA [K01982]
* 126597986: large subunit 28S/25S ribosomal RNA [K01982]
* 126597987: large subunit 28S/25S ribosomal RNA [K01982]
* 126597988: large subunit 28S/25S ribosomal RNA [K01982]
* 126597989: large subunit 28S/25S ribosomal RNA [K01982]
* 126597990: large subunit 28S/25S ribosomal RNA [K01982]
* 126597991: large subunit 28S/25S ribosomal RNA [K01982]
* 126597992: large subunit 28S/25S ribosomal RNA [K01982]
* 126597993: large subunit 28S/25S ribosomal RNA [K01982]
* 126597994: large subunit 28S/25S ribosomal RNA [K01982]
* 126597995: large subunit 28S/25S ribosomal RNA [K01982]
* 126597996: large subunit 28S/25S ribosomal RNA [K01982]
* 126597997: large subunit 28S/25S ribosomal RNA [K01982]
* 126597998: large subunit 28S/25S ribosomal RNA [K01982]
* 126597999: large subunit 28S/25S ribosomal RNA [K01982]
* 126598001: large subunit 28S/25S ribosomal RNA [K01982]
* 126598002: large subunit 28S/25S ribosomal RNA [K01982]
* 126598003: large subunit 28S/25S ribosomal RNA [K01982]
* 126598004: large subunit 28S/25S ribosomal RNA [K01982]
* 126598005: large subunit 28S/25S ribosomal RNA [K01982]
* 126598006: large subunit 28S/25S ribosomal RNA [K01982]
* 126598007: large subunit 28S/25S ribosomal RNA [K01982]
* 126598008: large subunit 28S/25S ribosomal RNA [K01982]
* 126598009: large subunit 28S/25S ribosomal RNA [K01982]
* 126598010: large subunit 28S/25S ribosomal RNA [K01982]
* 126598011: large subunit 28S/25S ribosomal RNA [K01982]
* 126598012: large subunit 28S/25S ribosomal RNA [K01982]
* 126598013: large subunit 28S/25S ribosomal RNA [K01982]
* 126598014: large subunit 28S/25S ribosomal RNA [K01982]
* 126598015: large subunit 28S/25S ribosomal RNA [K01982]
* 126598017: large subunit 28S/25S ribosomal RNA [K01982]
* 126598018: large subunit 28S/25S ribosomal RNA [K01982]
* 126598019: large subunit 28S/25S ribosomal RNA [K01982]
* 126598020: large subunit 28S/25S ribosomal RNA [K01982]
* 126598021: large subunit 28S/25S ribosomal RNA [K01982]
* 126598022: large subunit 28S/25S ribosomal RNA [K01982]
* 126598023: large subunit 28S/25S ribosomal RNA [K01982]
* 126598024: large subunit 28S/25S ribosomal RNA [K01982]
* 126598025: large subunit 28S/25S ribosomal RNA [K01982]
* 126598026: large subunit 28S/25S ribosomal RNA [K01982]
* 126598027: large subunit 28S/25S ribosomal RNA [K01982]
* 126598028: large subunit 28S/25S ribosomal RNA [K01982]
* 126598029: large subunit 28S/25S ribosomal RNA [K01982]
* 126598030: large subunit 28S/25S ribosomal RNA [K01982]
* 126598031: large subunit 28S/25S ribosomal RNA [K01982]
* 126598033: large subunit 28S/25S ribosomal RNA [K01982]
* 126598034: large subunit 28S/25S ribosomal RNA [K01982]
* 126598035: large subunit 28S/25S ribosomal RNA [K01982]
* 126598036: large subunit 28S/25S ribosomal RNA [K01982]
* 126598037: large subunit 28S/25S ribosomal RNA [K01982]
* 126598038: large subunit 28S/25S ribosomal RNA [K01982]
* 126598039: large subunit 28S/25S ribosomal RNA [K01982]
* 126598040: large subunit 28S/25S ribosomal RNA [K01982]
* 126598041: large subunit 28S/25S ribosomal RNA [K01982]
* 126598042: large subunit 28S/25S ribosomal RNA [K01982]
* 126598043: large subunit 28S/25S ribosomal RNA [K01982]
* 126598044: large subunit 28S/25S ribosomal RNA [K01982]
* 126598045: large subunit 28S/25S ribosomal RNA [K01982]
* 126598046: large subunit 28S/25S ribosomal RNA [K01982]
* 126598047: large subunit 28S/25S ribosomal RNA [K01982]
* 126598049: large subunit 28S/25S ribosomal RNA [K01982]
* 126598050: large subunit 28S/25S ribosomal RNA [K01982]
* 126598051: large subunit 28S/25S ribosomal RNA [K01982]
* 126598052: large subunit 28S/25S ribosomal RNA [K01982]
* 126598053: large subunit 28S/25S ribosomal RNA [K01982]
* 126598054: large subunit 28S/25S ribosomal RNA [K01982]
* 126598055: large subunit 28S/25S ribosomal RNA [K01982]
* 126598056: large subunit 28S/25S ribosomal RNA [K01982]
* 126598057: large subunit 28S/25S ribosomal RNA [K01982]
* 126598058: large subunit 28S/25S ribosomal RNA [K01982]
* 126598059: large subunit 28S/25S ribosomal RNA [K01982]
* 126598060: large subunit 28S/25S ribosomal RNA [K01982]
* 126598061: large subunit 28S/25S ribosomal RNA [K01982]
* 126598062: large subunit 28S/25S ribosomal RNA [K01982]
* 126598063: large subunit 28S/25S ribosomal RNA [K01982]
* 126598065: large subunit 28S/25S ribosomal RNA [K01982]
* 126598066: large subunit 28S/25S ribosomal RNA [K01982]
* 126598067: large subunit 28S/25S ribosomal RNA [K01982]
* 126598068: large subunit 28S/25S ribosomal RNA [K01982]
* 126598069: large subunit 28S/25S ribosomal RNA [K01982]
* 126598070: large subunit 28S/25S ribosomal RNA [K01982]
* 126598071: large subunit 28S/25S ribosomal RNA [K01982]
* 126598072: large subunit 28S/25S ribosomal RNA [K01982]
* 126598073: large subunit 28S/25S ribosomal RNA [K01982]
* 126598074: large subunit 28S/25S ribosomal RNA [K01982]
* 126598075: large subunit 28S/25S ribosomal RNA [K01982]
* 126598076: large subunit 28S/25S ribosomal RNA [K01982]
* 126598077: large subunit 28S/25S ribosomal RNA [K01982]
* 126598078: large subunit 28S/25S ribosomal RNA [K01982]
* 126598079: large subunit 28S/25S ribosomal RNA [K01982]
* 126598081: large subunit 28S/25S ribosomal RNA [K01982]
* 126598082: large subunit 28S/25S ribosomal RNA [K01982]
* 126598083: large subunit 28S/25S ribosomal RNA [K01982]
* 126598084: large subunit 28S/25S ribosomal RNA [K01982]
* 126598085: large subunit 28S/25S ribosomal RNA [K01982]
* 126606128: large subunit 28S/25S ribosomal RNA [K01982]
* 126606129: large subunit 28S/25S ribosomal RNA [K01982]
* 126609480: large subunit 28S/25S ribosomal RNA [K01982]
* 126609481: large subunit 28S/25S ribosomal RNA [K01982]
* 126613577: large subunit 28S/25S ribosomal RNA [K01982]
* 126613578: large subunit 28S/25S ribosomal RNA [K01982]
* 126613579: large subunit 28S/25S ribosomal RNA [K01982]
* 126613580: large subunit 28S/25S ribosomal RNA [K01982]
* 126613582: large subunit 28S/25S ribosomal RNA [K01982]
* 126613583: large subunit 28S/25S ribosomal RNA [K01982]
* 126613584: large subunit 28S/25S ribosomal RNA [K01982]
* 126613585: large subunit 28S/25S ribosomal RNA [K01982]
* 126613586: large subunit 28S/25S ribosomal RNA [K01982]
* 126613607: large subunit 28S/25S ribosomal RNA [K01982]
* 126613608: large subunit 28S/25S ribosomal RNA [K01982]
* 126613609: large subunit 28S/25S ribosomal RNA [K01982]
* 126613610: large subunit 28S/25S ribosomal RNA [K01982]
* 126613611: large subunit 28S/25S ribosomal RNA [K01982]
* 126613612: large subunit 28S/25S ribosomal RNA [K01982]
* 126613614: large subunit 28S/25S ribosomal RNA [K01982]
* 126613615: large subunit 28S/25S ribosomal RNA [K01982]
* 126613616: large subunit 28S/25S ribosomal RNA [K01982]
* rrn4.5 (71712484): chloroplast 4.5S ribosomal RNA [K01984]
* rrn4.5 (71712504): chloroplast 4.5S ribosomal RNA [K01984]
* 126598110: 5.8S ribosomal RNA [K01986]
* 126598119: 5.8S ribosomal RNA [K01986]
* 126598132: 5.8S ribosomal RNA [K01986]
* 126598139: 5.8S ribosomal RNA [K01986]
* 126598141: 5.8S ribosomal RNA [K01986]
* 126598179: 5.8S ribosomal RNA [K01986]
* 126598189: 5.8S ribosomal RNA [K01986]
* 126598196: 5.8S ribosomal RNA [K01986]
* 126598197: 5.8S ribosomal RNA [K01986]
* 126598213: 5.8S ribosomal RNA [K01986]
* 126599695: 60S ribosomal protein L10a-like [K02865]
* 126615153: 60S ribosomal protein L10a [K02865]
* LOC126599309 (126599309): large subunit ribosomal protein L11 [K02867]
* MRPL11 (126602494): large subunit ribosomal protein L11 [K02867]
* LOC126609181 (126609181): large subunit ribosomal protein L11 [K02867]
* LOC126627468 (126627468): large subunit ribosomal protein L11 [K02867]
* 126623014: 60S ribosomal protein L11 [K02868]
* 126589295: 60S ribosomal protein L12-like [K02870]
* 126619779: 60S ribosomal protein L12-like [K02870]
* 126591114: 60S ribosomal protein L13-1 [K02873]
* 126611889: 60S ribosomal protein L13-1-like [K02873]
* 126623265: 60S ribosomal protein L14-1 [K02875]
* rpl16 (71712467): large subunit ribosomal protein L16 [K02878]
* rpl16 (73938870): large subunit ribosomal protein L16 [K02878]
* 126597502: uncharacterized protein LOC126597502 isoform X1 [K02881]
* 126593159: 60S ribosomal protein L18-2-like [K02883]
* 126614802: 60S ribosomal protein L18-2 [K02883]
* rpl2 (71712471): large subunit ribosomal protein L2 [K02886]
* rpl2 (71712518): large subunit ribosomal protein L2 [K02886]
* 126598728: 60S ribosomal protein L21-1 [K02889]
* 126584971: large subunit ribosomal protein L23 [K02892]
* 126605864: large subunit ribosomal protein L23 [K02892]
* rpl23 (71712472): large subunit ribosomal protein L23 [K02892]
* rpl23 (71712517): large subunit ribosomal protein L23 [K02892]
* EMB2171 (126619953): 60S ribosomal protein L23 [K02894]
* LOC126588222 (126588222): large subunit ribosomal protein L24 [K02895]
* LOC126588815 (126588815): large subunit ribosomal protein L24 [K02895]
* LOC126614310 (126614310): large subunit ribosomal protein L24 [K02895]
* LOC126615189 (126615189): large subunit ribosomal protein L24 [K02895]
* 126615160: probable ribosome biogenesis protein RLP24 [K02896]
* 126626342: 60S ribosomal protein L24-1-like [K02896]
* 126600089: uncharacterized protein LOC126600089 isoform X1 [K02897]
* 126609961: uncharacterized protein LOC126609961 [K02897]
* 126582600: 60S ribosomal protein L26-1-like [K02898]
* 126593759: 60S ribosomal protein L26-1-like [K02898]
* LOC126599826 (126599826): large subunit ribosomal protein L26e [K02898]
* 126604868: 60S ribosomal protein L26-1-like [K02898]
* 126606929: 60S ribosomal protein L26-1-like [K02898]
* 126619928: 60S ribosomal protein L26-1-like [K02898]
* LOC126627281 (126627281): large subunit ribosomal protein L26e [K02898]
* 126582004: 60S ribosomal protein L27-like [K02901]
* 126585724: 60S ribosomal protein L27-like [K02901]
* 126611078: 60S ribosomal protein L27 [K02901]
* 126623695: 60S ribosomal protein L27-3-like [K02901]
* LOC126595459 (126595459): large subunit ribosomal protein L28 [K02902]
* LOC126604307 (126604307): large subunit ribosomal protein L28 [K02902]
* LOC126607518 (126607518): large subunit ribosomal protein L28 [K02902]
* LOC126633171 (126633171): large subunit ribosomal protein L28 [K02902]
* 126597349: 60S ribosomal protein L28-1-like [K02903]
* 126597171: 50S ribosomal protein L3-2, mitochondrial-like [K02906]
* rpl32 (71712489): large subunit ribosomal protein L32 [K02911]
* LOC126596381 (126596381): large subunit ribosomal protein L33 [K02913]
* LOC126606906 (126606906): large subunit ribosomal protein L33 [K02913]
* rpl33 (71712450): large subunit ribosomal protein L33 [K02913]
* 126612652: uncharacterized protein LOC126612652 [K02914]
* 126583711: 60S ribosomal protein L34-like [K02915]
* PRPL35 (126619956): large subunit ribosomal protein L35 [K02916]
* 126630825: 60S ribosomal protein L35-like [K02918]
* 126620265: 60S ribosomal protein L36-3-like [K02920]
* 126601396: 60S ribosomal protein L37-3-like [K02922]
* 126633308: 60S ribosomal protein L37-3-like [K02922]
* 126606034: 60S ribosomal protein L39-1 [K02924]
* 126594002: ubiquitin-60S ribosomal protein L40 [K02927]
* 126600291: 60S ribosomal protein L7a-2-like [K02936]
* 126610380: 60S ribosomal protein L7a-2 [K02936]
* 126626893: 60S ribosomal protein L7a-2-like isoform X1 [K02936]
* 126634239: 60S ribosomal protein L7a-2-like [K02936]
* 126630736: 60S ribosomal protein L9-like [K02940]
* 126629425: 60S acidic ribosomal protein P0-like [K02941]
* 126584426: 60S acidic ribosomal protein P1-like [K02942]
* 126587246: 60S acidic ribosomal protein P1-like [K02942]
* 126597005: 60S acidic ribosomal protein P3-like [K02942]
* 126607122: 60S acidic ribosomal protein P3-like [K02942]
* 126623744: 60S acidic ribosomal protein P1-like [K02942]
* 126585778: 60S acidic ribosomal protein P2B-like [K02943]
* 126599572: 60S acidic ribosomal protein P2-1-like [K02943]
* 126597331: 30S ribosomal protein S1, chloroplastic [K02945]
* 126627028: 40S ribosomal protein S10-1-like [K02947]
* 126603767: 40S ribosomal protein S11-like [K02949]
* 126605434: 40S ribosomal protein S11 [K02949]
* 126614063: 40S ribosomal protein S11-3-like isoform X1 [K02949]
* 126614065: 40S ribosomal protein S11-like [K02949]
* rps12 (71712453): small subunit ribosomal protein S12 [K02950]
* rps12 (71712516): small subunit ribosomal protein S12 [K02950]
* rps12 (73938868): small subunit ribosomal protein S12 [K02950]
* rps12 (73938900): small subunit ribosomal protein S12 [K02950]
* 126585761: 30S ribosomal protein S13, chloroplastic-like [K02952]
* 126616767: small subunit ribosomal protein S14 [K02954]
* 126628294: small subunit ribosomal protein S14 [K02954]
* rps14 (71712420): small subunit ribosomal protein S14 [K02954]
* rps14 (73938912): small subunit ribosomal protein S14 [K02954]
* 126585732: 40S ribosomal protein S14-3-like [K02955]
* 126624028: 40S ribosomal protein S14-3-like [K02955]
* rps15 (71712499): small subunit ribosomal protein S15 [K02956]
* 126629380: 40S ribosomal protein S15a-1 [K02957]
* 126593958: 40S ribosomal protein S15-4 [K02958]
* 126597778: 40S ribosomal protein S16-like [K02960]
* 126610876: 30S ribosomal protein S17, chloroplastic-like [K02961]
* 126632953: 40S ribosomal protein S17-2-like [K02962]
* rps18 (71712451): small subunit ribosomal protein S18 [K02963]
* LOC126629905 (126629905): small subunit ribosomal protein S19 [K02965]
* LOC126634472 (126634472): small subunit ribosomal protein S19 [K02965]
* rps19 (71712470): small subunit ribosomal protein S19 [K02965]
* rps2 (71712403): small subunit ribosomal protein S2 [K02967]
* 126628535: 40S ribosomal protein S20-2-like [K02969]
* 126629519: 40S ribosomal protein S20-2 [K02969]
* 126634571: uncharacterized protein LOC126634571 [K02970]
* 126597363: 40S ribosomal protein S21-2-like [K02971]
* 126629498: 40S ribosomal protein S23 [K02973]
* 126590973: 40S ribosomal protein S24-1-like [K02974]
* 126602323: 40S ribosomal protein S24-1-like isoform X1 [K02974]
* 126615634: 40S ribosomal protein S24-1-like [K02974]
* 126619882: 40S ribosomal protein S24-1 [K02974]
* LOC126583298 (126583298): ubiquitin-small subunit ribosomal protein S27Ae [K02977]
* LOC126587131 (126587131): ubiquitin-small subunit ribosomal protein S27Ae [K02977]
* LOC126596282 (126596282): ubiquitin-small subunit ribosomal protein S27Ae [K02977]
* LOC126607954 (126607954): ubiquitin-small subunit ribosomal protein S27Ae [K02977]
* LOC126612018 (126612018): ubiquitin-small subunit ribosomal protein S27Ae [K02977]
* LOC126620244 (126620244): ubiquitin-small subunit ribosomal protein S27Ae [K02977]
* 126597490: 40S ribosomal protein S27-2-like [K02978]
* 126600890: 40S ribosomal protein S28-like [K02979]
* 126623527: 40S ribosomal protein S29 [K02980]
* 126589704: 40S ribosomal protein S2-4-like [K02981]
* 126614942: 40S ribosomal protein S2-4-like [K02981]
* rps3 (71712468): small subunit ribosomal protein S3 [K02982]
* rps3 (73938923): small subunit ribosomal protein S3 [K02982]
* LOC126596002 (126596002): small subunit ribosomal protein S3Ae [K02984]
* LOC126608875 (126608875): small subunit ribosomal protein S3Ae [K02984]
* rps4 (71712425): small subunit ribosomal protein S4 [K02986]
* rps4 (73938894): small subunit ribosomal protein S4 [K02986]
* 126615777: 40S ribosomal protein S4-3-like [K02987]
* 126608300: 30S ribosomal protein S7, chloroplastic [K02992]
* 126626628: 40S ribosomal protein S7-like [K02993]
* rps8 (71712465): small subunit ribosomal protein S8 [K02994]
* 126596068: 40S ribosomal protein S8-like [K02995]
* 126603670: 30S ribosomal protein S9, mitochondrial-like [K02996]
* 126623674: 40S ribosomal protein SA-like [K02998]
* ATARCA (126598754): guanine nucleotide-binding protein subunit beta-like protein [K14753]
* LOC126625826 (126625826): guanine nucleotide-binding protein subunit beta-like protein [K14753]
* 126619668: peptidyl-tRNA hydrolase ICT1 (large subunit ribosomal protein L58) [K15033; EC 3.1.1.29]
* LOC126585420 (126585420): small subunit ribosomal protein S33 [K17411]
* LOC126623241 (126623241): small subunit ribosomal protein S33 [K17411]
* LOC126630920 (126630920): large subunit ribosomal protein L43 [K17424]
* 126615783: large subunit ribosomal protein L54 [K17435]
* 126610034: 30S ribosomal protein 3-1, chloroplastic-like [K19032]
* 126584957: 30S ribosomal protein S31, mitochondrial-like [K19033]
* 126617612: 30S ribosomal protein S31, chloroplastic-like [K19033]
* 126632406: 50S ribosomal protein 6 [K19035]
* 18rrn (73938877): mitochondrial 18S/15S ribosomal RNA [K26193]
* 26rrn (73938883): mitochondrial 26S/21S ribosomal RNA [K26194]
* 26rrn (73938892): mitochondrial 26S/21S ribosomal RNA [K26194]
* rrn16 (71712480): chloroplast 16S ribosomal RNA [K26195]
* rrn16 (71712508): chloroplast 16S ribosomal RNA [K26195]
* rrn23 (71712483): chloroplast 23S ribosomal RNA [K26196]
* rrn23 (71712505): chloroplast 23S ribosomal RNA [K26196]
* 5rrn (73938876): mitochondrial 5S ribosomal RNA [K28346]
* rrn5 (71712485): chloroplast 5S ribosomal RNA [K28351]
* rrn5 (71712503): chloroplast 5S ribosomal RNA [K28351]
